Lyngbya_sp__PCC_8106_net_KBase_model (jackmeersman/ComputationalBiologyResearch): Pentose phosphate pathway
Organism: Lyngbya sp. PCC 8106
17 reactions and 22 genes.
The model file names no subsystems; reactions are grouped by the subsystem or pathway that their identifiers have in BiGG, VMH, KEGG or MetaCyc, so a group may be only a fragment of its pathway.

1. beta-D-Glucose:NAD+ 1-oxoreductase, EC 1.1.1.118, 1.1.1.47
   NAD + beta-D-Glucose <=> NADH + H+ + Gluconolactone  (cytosol_0)
   Genes: ((kb|g.761.peg.244)) or ((kb|g.761.peg.244))

2. beta-D-Glucose:NADP+ 1-oxoreductase, EC 1.1.1.119, 1.1.1.47
   NADP + beta-D-Glucose <=> NADPH + H+ + Gluconolactone  (cytosol_0)
   Genes: ((kb|g.761.peg.244)) or ((kb|g.761.peg.244))

3. D-Glucono-1,5-lactone lactonohydrolase, EC 3.1.1.17
   H2O + Gluconolactone => H+ + GLCN  (cytosol_0)
   Genes: kb|g.761.peg.1660

4. ATP:D-Gluconate 6-phosphotransferase, EC 2.7.1.12
   ATP + GLCN <=> ADP + H+ + 6-Phospho-D-gluconate  (cytosol_0)
   Genes: ((kb|g.761.peg.3252)) or ((kb|g.761.peg.3252))

5. 6-Phospho-D-gluconate:NADP+ 2-oxidoreductase (decarboxylating), EC 1.1.1.351, 1.1.1.44
   NADP + 6-Phospho-D-gluconate => NADPH + CO2 + D-Ribulose5-phosphate  (cytosol_0)
   Genes: kb|g.761.peg.4083

6. D ribose 5 phosphate aldose ketose isomerase, EC 5.3.1.6
   ribose-5-phosphate <=> D-Ribulose5-phosphate  (cytosol_0)
   Genes: kb|g.761.peg.1604

7. D-Ribulose-5-phosphate 3-epimerase, EC 5.1.3.1
   D-Ribulose5-phosphate <=> D-Xylulose5-phosphate  (cytosol_0)
   Genes: ((kb|g.761.peg.5677)) or ((kb|g.761.peg.164))

8. D Xylulose 5 phosphate D glyceraldehyde 3 phosphate lyase adding phosphate acetyl phosphate forming, EC 4.1.2.22, 4.1.2.9
   Phosphate + D-Xylulose5-phosphate => H2O + Glyceraldehyde3-phosphate + Acetylphosphate  (cytosol_0)
   Genes: kb|g.761.peg.2077

9. sedoheptulose 7 phosphate D glyceraldehyde 3 phosphate glyceronetransferase, EC 2.2.1.2
   Glyceraldehyde3-phosphate + Sedoheptulose7-phosphate <=> D-fructose-6-phosphate + D-Erythrose4-phosphate  (cytosol_0)
   Genes: kb|g.761.peg.572 or kb|g.761.peg.435 or kb|g.761.peg.2026 or kb|g.761.peg.587

10. 2 deoxy D ribose 5 phosphate acetaldehyde lyase D glyceraldehyde 3 phosphate forming, EC 4.1.2.4
   deoxyribose-5-phosphate <=> Acetaldehyde + Glyceraldehyde3-phosphate  (cytosol_0)
   Genes: kb|g.761.peg.6062

11. Sedoheptulose 7 phosphate D glyceraldehyde 3 phosphate glycolaldehyde transferase, EC 2.2.1.1
   Glyceraldehyde3-phosphate + Sedoheptulose7-phosphate <=> ribose-5-phosphate + D-Xylulose5-phosphate  (cytosol_0)
   Genes: kb|g.761.peg.1594 or kb|g.761.peg.3393

12. ATP:D-ribose 5-phosphotransferase, EC 2.7.1.15
   ATP + D-Ribose <=> ADP + H+ + ribose-5-phosphate  (cytosol_0)
   Genes: kb|g.761.peg.196 or kb|g.761.peg.1367

13. ATP D ribose 5 phosphate diphosphotransferase, EC 2.7.6.1
   ATP + ribose-5-phosphate <=> AMP + H+ + PRPP  (cytosol_0)
   Genes: kb|g.761.peg.796

14. D-Ribose 1,5-phosphomutase, EC 5.4.2.2, 5.4.2.7
   Ribose 1-phosphate <=> ribose-5-phosphate  (cytosol_0)
   Genes: kb|g.761.peg.2154 or kb|g.761.peg.754

15. Deoxyribokinase, EC 2.7.1.15
   ADP + H+ + deoxyribose-5-phosphate <=> ATP + Thyminose  (cytosol_0)
   Genes: kb|g.761.peg.1367 or kb|g.761.peg.196

16. beta-D-Glucose-6-phosphate:NADP+ 1-oxoreductase, EC 1.1.1.49
   NADP + beta-D-Glucose 6-phosphate <=> NADPH + H+ + 6-phospho-D-glucono-1-5-lactone  (cytosol_0)
   Genes: kb|g.761.peg.821

17. 6-Phospho-D-glucono-1,5-lactone lactonohydrolase, EC 3.1.1.31
   H2O + 6-phospho-D-glucono-1-5-lactone => H+ + 6-Phospho-D-gluconate  (cytosol_0)
   Genes: kb|g.761.peg.138